A KEGG organism pathway
Organism: Faecalibacterium taiwanense (Prokaryotes > Bacteria > Clostridia > Faecalibacterium)
Genes are placed on KEGG's reference pathway by orthology. The organism may not use every step.
Only part of this genome's gene assignments is listed here.

[Reactions]
- L-Glutamine => Carbamoyl phosphate. 2 ATP + L-Glutamine + HCO3- + H2O <=> 2 ADP + Orthophosphate + L-Glutamate + Carbamoyl phosphate (R00575, EC 6.3.5.5). Catalysed by carbamoyl-phosphate synthase large subunit: carB (PXT33_002935).
- Carbamoyl phosphate => N-Carbamoyl-L-aspartate. Carbamoyl phosphate + L-Aspartate <=> Orthophosphate + N-Carbamoyl-L-aspartate (R01397, EC 2.1.3.2). Catalysed by aspartate carbamoyltransferase catalytic subunit: pyrB (PXT33_007460), pyrB (PXT33_010070).
- Orotidine 5'-phosphate => UMP. Orotidine 5'-phosphate <=> UMP + CO2 (R00965, EC 4.1.1.23). Catalysed by orotidine-5'-phosphate decarboxylase: pyrF (PXT33_002910).
- dUTP => dUMP. dUTP + H2O <=> dUMP + Diphosphate (R02100, EC 3.6.1.23). Catalysed by dUTP diphosphatase: dut (PXT33_006680).
- UMP <=> UDP. ATP + UMP <=> ADP + UDP (R00158, EC 2.7.4.22). Catalysed by uridylate kinase: pyrH (PXT33_009640).
- Uracil => UMP. UMP + Diphosphate <=> Uracil + 5-Phospho-alpha-D-ribose 1-diphosphate (R00966, EC 2.4.2.9). Catalysed by uracil phosphoribosyltransferase: upp (PXT33_003555).
- UMP => Uridine. UMP + H2O <=> Uridine + Orthophosphate (R00963, EC 3.1.3.5). Catalysed by 5'-nucleotidase / UDP-sugar diphosphatase: PXT33_007980.
- Uridine <=> Uracil. Uridine + Orthophosphate <=> Uracil + alpha-D-Ribose 1-phosphate (R01876, EC 2.4.2.2). Catalysed by pyrimidine-nucleoside phosphorylase: PXT33_006865.
- dUMP => Deoxyuridine. dUMP + H2O <=> Deoxyuridine + Orthophosphate (R02102, EC 3.1.3.5, 3.1.3.89). Catalysed by 5'-deoxynucleotidase: yfbR (PXT33_011000); 5'-nucleotidase / UDP-sugar diphosphatase: PXT33_007980.
- Deoxyuridine <=> Uracil. Deoxyuridine + Orthophosphate <=> Uracil + 2-Deoxy-D-ribose 1-phosphate (R02484, EC 2.4.2.2). Catalysed by pyrimidine-nucleoside phosphorylase: PXT33_006865.
- dTMP => Thymidine. dTMP + H2O <=> Thymidine + Orthophosphate (R01569, EC 3.1.3.5, 3.1.3.89). Catalysed by 5'-deoxynucleotidase: yfbR; 5'-nucleotidase / UDP-sugar diphosphatase: PXT33_007980.
- Thymidine <=> Thymine + 2-Deoxy-D-ribose 1-phosphate. Thymidine + Orthophosphate <=> Thymine + 2-Deoxy-D-ribose 1-phosphate (R01570, EC 2.4.2.2). Catalysed by pyrimidine-nucleoside phosphorylase: PXT33_006865.
- UTP => dUTP. UTP + Formate <=> dUTP + CO2 + H2O (R11635, EC 1.1.98.6). Catalysed by ribonucleoside-triphosphate reductase (formate): nrdD (PXT33_014400).
- Cytosine <=> Cytidine. Cytidine + Orthophosphate <=> Cytosine + alpha-D-Ribose 1-phosphate (R02296, EC 2.4.2.2). Catalysed by pyrimidine-nucleoside phosphorylase: PXT33_006865.
- CMP => Cytidine. CMP + H2O <=> Cytidine + Orthophosphate (R00511, EC 3.1.3.5). Catalysed by 5'-nucleotidase / UDP-sugar diphosphatase: PXT33_007980.
- CMP <=> CDP. ATP + CMP <=> ADP + CDP (R00512, EC 2.7.4.25). Catalysed by CMP/dCMP kinase: cmk (PXT33_011590).
- dCMP => Deoxycytidine. dCMP + H2O <=> Deoxycytidine + Orthophosphate (R01664, EC 3.1.3.5, 3.1.3.89). Catalysed by 5'-deoxynucleotidase: yfbR; 5'-nucleotidase / UDP-sugar diphosphatase: PXT33_007980.
- dCMP <=> dCDP. ATP + dCMP <=> ADP + dCDP (R01665, EC 2.7.4.25). Catalysed by CMP/dCMP kinase: cmk.
- Deoxycytidine => Deoxyuridine. Deoxycytidine + H2O <=> Deoxyuridine + Ammonia (R02485, EC 3.5.4.5). Catalysed by cytidine deaminase: PXT33_006840.
- Cytidine => Uridine. Cytidine + H2O <=> Uridine + Ammonia (R01878, EC 3.5.4.5). Catalysed by cytidine deaminase: PXT33_006840.
- CTP => dCTP. CTP + Formate <=> dCTP + CO2 + H2O (R11636, EC 1.1.98.6). Catalysed by ribonucleoside-triphosphate reductase (formate): nrdD.

Name of this pathway: Pyrimidine metabolism - Faecalibacterium taiwanense
KEGG pathway ftk00240
Class: Metabolism > Nucleotide metabolism
